# Protein modification > methylation

Organism: Punica granatum
Source: MapMan bin assignment (PLAZA 5.0)

Protein modification > methylation > glutamate O-carboxy-methyltransferase (1):
PGR042G2428

Protein modification > methylation > type-I arginine N-methyltransferase (PRMT10) (1):
PGR102G0199

Protein modification > methylation > type-II arginine N-methyltransferase (PRMT7) (1):
- PGR031G3122

Protein modification > methylation > protein-S-isoprenylcysteine O-carboxy-methyltransferase (2):
PGR142G2311 PGR142G4258

Identifier: 18.10
Parent bin: Protein modification
Child terms with annotated genes: Protein modification > methylation > glutamate O-carboxy-methyltransferase (1); Protein modification > methylation > type-I arginine N-methyltransferase (PRMT10) (1); Protein modification > methylation > type-II arginine N-methyltransferase (PRMT7) (1); Protein modification > methylation > protein-S-isoprenylcysteine O-carboxy-methyltransferase (2)
